Lipoprotein biosynthesis (diacylglyceryl transfer) in Acinetobacter piscicola

Class: Protein modification. Proteins placed by automatic annotation (unreviewed entries).

Member: phosphatidylglycerol--prolipoprotein diacylglyceryl transferase (EC 2.5.1.145). Genes: lgt (G0028_16275, A0A4Q4H4X3)
  L-cysteinyl-[prolipoprotein] + a 1,2-diacyl-sn-glycero-3-phospho-(1'-sn-glycerol) = an S-1,2-diacyl-sn-glyceryl-L-cysteinyl-[prolipoprotein] + sn-glycerol 1-phosphate + H(+) [RHEA:56712]
